phaeogem Hapterophycus canaliculatus MALE, a genome-scale metabolic model of Hapterophycus canaliculatus: subsystems with one or two reactions (part 11 of 23)

N-acetylglucosamine degradation I
1. 2-amino-2-deoxy-D-glucose-6-phosphate aminohydrolase (ketol isomerizing) (GLUCOSAMINE-6-P-DEAMIN-RXN)
   α-D-glucosamine 6-phosphate + H2O ⇌ β-D-fructofuranose 6-phosphate + ammonium  (cytosol)
   Genes: H_canaliculatus_M_contigs72747_1_1

chitin derivatives degradation
1. 2-amino-2-deoxy-D-glucose-6-phosphate aminohydrolase (ketol isomerizing) (GLUCOSAMINE-6-P-DEAMIN-RXN)
   α-D-glucosamine 6-phosphate + H2O ⇌ β-D-fructofuranose 6-phosphate + ammonium  (cytosol)
   Genes: H_canaliculatus_M_contigs72747_1_1
2. N-Acetyl-D-glucosamine 1-phosphate 1,6-phosphomutase (PHOSACETYLGLUCOSAMINEMUT-RXN)
   N-acetyl-D-glucosamine 6-phosphate ⇌ N-acetyl-α-D-glucosamine 1-phosphate  (cytosol)
   Genes: (H_canaliculatus_M_contigs23928_1_1) or (H_canaliculatus_M_contigs50115_1_1) or (H_canaliculatus_M_contigs659_1_1) or (H_canaliculatus_M_contigs24205_1_1 and H_canaliculatus_M_contigs23928_1_1) or (H_canaliculatus_M_contigs59832_1_1 and H_canaliculatus_M_contigs10109_1_1 and H_canaliculatus_M_contigs73708_1_1)

L-glutamate biosynthesis II
1. L-Glutamate:NAD+ oxidoreductase (deaminating) (GLUTAMATE-DEHYDROGENASE-NADP+-RXN)
   NAD(P)+ + H2O + L-glutamate ⇌ NAD(P)H + 2-oxoglutarate + ammonium + H+  (cytosol)
   Genes: H_canaliculatus_M_contigs441_5_2

L-glutamate degradation X
1. L-Glutamate:NAD+ oxidoreductase (deaminating) (GLUTAMATE-DEHYDROGENASE-NADP+-RXN)
   NAD(P)+ + H2O + L-glutamate ⇌ NAD(P)H + 2-oxoglutarate + ammonium + H+  (cytosol)
   Genes: H_canaliculatus_M_contigs441_5_2

ethene biosynthesis IV (engineered)
1. L-Glutamate:NAD+ oxidoreductase (deaminating) (GLUTAMATE-DEHYDROGENASE-RXN)
   H2O + L-glutamate + NAD+ ⇌ 2-oxoglutarate + ammonium + NADH + H+  (cytosol)
   Genes: (H_canaliculatus_M_contigs36055_1_1 and H_canaliculatus_M_contigs40637_1_1 and H_canaliculatus_M_contigs41992_1_2) or (H_canaliculatus_M_contigs41992_1_2) or (H_canaliculatus_M_contigs40637_1_1) or (H_canaliculatus_M_contigs62704_1_1 and H_canaliculatus_M_contigs53980_1_1) or (H_canaliculatus_M_contigs56883_1_1) or (H_canaliculatus_M_contigs53980_1_1) or (H_canaliculatus_M_contigs43015_1_1 and H_canaliculatus_M_contigs36055_1_1 and H_canaliculatus_M_contigs41992_1_2 and H_canaliculatus_M_contigs53980_1_1 and H_canaliculatus_M_contigs62704_1_1 and H_canaliculatus_M_contigs56883_1_1 and H_canaliculatus_M_contigs40637_1_1 and H_canaliculatus_M_contigs44449_2_1) or (H_canaliculatus_M_contigs441_5_2)

L-glutamate degradation I
1. L-Glutamate:NAD+ oxidoreductase (deaminating) (GLUTAMATE-DEHYDROGENASE-RXN)
   H2O + L-glutamate + NAD+ ⇌ 2-oxoglutarate + ammonium + NADH + H+  (cytosol)
   Genes: (H_canaliculatus_M_contigs36055_1_1 and H_canaliculatus_M_contigs40637_1_1 and H_canaliculatus_M_contigs41992_1_2) or (H_canaliculatus_M_contigs41992_1_2) or (H_canaliculatus_M_contigs40637_1_1) or (H_canaliculatus_M_contigs62704_1_1 and H_canaliculatus_M_contigs53980_1_1) or (H_canaliculatus_M_contigs56883_1_1) or (H_canaliculatus_M_contigs53980_1_1) or (H_canaliculatus_M_contigs43015_1_1 and H_canaliculatus_M_contigs36055_1_1 and H_canaliculatus_M_contigs41992_1_2 and H_canaliculatus_M_contigs53980_1_1 and H_canaliculatus_M_contigs62704_1_1 and H_canaliculatus_M_contigs56883_1_1 and H_canaliculatus_M_contigs40637_1_1 and H_canaliculatus_M_contigs44449_2_1) or (H_canaliculatus_M_contigs441_5_2)

L-glutamate degradation XI (reductive Stickland reaction)
1. L-Glutamate:NAD+ oxidoreductase (deaminating) (GLUTAMATE-DEHYDROGENASE-RXN)
   H2O + L-glutamate + NAD+ ⇌ 2-oxoglutarate + ammonium + NADH + H+  (cytosol)
   Genes: (H_canaliculatus_M_contigs36055_1_1 and H_canaliculatus_M_contigs40637_1_1 and H_canaliculatus_M_contigs41992_1_2) or (H_canaliculatus_M_contigs41992_1_2) or (H_canaliculatus_M_contigs40637_1_1) or (H_canaliculatus_M_contigs62704_1_1 and H_canaliculatus_M_contigs53980_1_1) or (H_canaliculatus_M_contigs56883_1_1) or (H_canaliculatus_M_contigs53980_1_1) or (H_canaliculatus_M_contigs43015_1_1 and H_canaliculatus_M_contigs36055_1_1 and H_canaliculatus_M_contigs41992_1_2 and H_canaliculatus_M_contigs53980_1_1 and H_canaliculatus_M_contigs62704_1_1 and H_canaliculatus_M_contigs56883_1_1 and H_canaliculatus_M_contigs40637_1_1 and H_canaliculatus_M_contigs44449_2_1) or (H_canaliculatus_M_contigs441_5_2)
2. KETOGLUTREDUCT-RXN
   (R)-2-hydroxyglutarate + NAD+ ⇌ 2-oxoglutarate + NADH + H+  (cytosol)
   Genes: (H_canaliculatus_M_contigs346_1_1) or (H_canaliculatus_M_contigs16145_1_1 and H_canaliculatus_M_contigs3728_1_1 and H_canaliculatus_M_contigs43856_1_1) or (H_canaliculatus_M_contigs63060_1_1 and H_canaliculatus_M_contigs62331_1_1) or (H_canaliculatus_M_contigs16145_1_1) or (H_canaliculatus_M_contigs63891_1_1) or (H_canaliculatus_M_contigs3728_1_1 and H_canaliculatus_M_contigs43856_1_1) or (H_canaliculatus_M_contigs3728_1_1) or (H_canaliculatus_M_contigs63891_1_1 and H_canaliculatus_M_contigs62331_1_1 and H_canaliculatus_M_contigs48316_1_1 and H_canaliculatus_M_contigs63060_1_1) or (H_canaliculatus_M_contigs21934_1_1) or (H_canaliculatus_M_contigs62331_1_1) or (H_canaliculatus_M_contigs2123_2_1) or (H_canaliculatus_M_contigs25999_1_1) or (H_canaliculatus_M_contigs63667_1_1) or (H_canaliculatus_M_contigs33056_1_1) or (H_canaliculatus_M_contigs63891_1_1 and H_canaliculatus_M_contigs48316_1_1) or (H_canaliculatus_M_contigs21934_2_1 and H_canaliculatus_M_contigs21934_1_1) or (H_canaliculatus_M_contigs65879_2_1) or (H_canaliculatus_M_contigs21934_2_1) or (H_canaliculatus_M_contigs21934_2_1 and H_canaliculatus_M_contigs63667_1_1 and H_canaliculatus_M_contigs65879_2_1 and H_canaliculatus_M_contigs54189_1_1 and H_canaliculatus_M_contigs21934_1_1 and H_canaliculatus_M_contigs25999_1_1 and H_canaliculatus_M_contigs33056_1_1)

L-glutamate biosynthesis V
1. L-glutamate:ferredoxin oxidoreductase (transaminating) (GLUTAMATE-SYNTHASE-FERREDOXIN-RXN)
   2-oxoglutarate + L-glutamine + 2 a reduced ferredoxin [iron-sulfur] cluster + 2 H+ → 2 L-glutamate + 2 an oxidized ferredoxin [iron-sulfur] cluster  (cytosol)
   Genes: (H_canaliculatus_M_contigs4884_1_1) or (H_canaliculatus_M_contigs16044_1_1) or (H_canaliculatus_M_contigs19496_1_1 and H_canaliculatus_M_contigs17047_1_3) or (H_canaliculatus_M_contigs7661_1_1) or (H_canaliculatus_M_contigs19496_1_1) or (H_canaliculatus_M_contigs23253_1_1 and H_canaliculatus_M_contigs9503_1_1) or (H_canaliculatus_M_contigs48736_1_1 and H_canaliculatus_M_contigs47191_2_1 and H_canaliculatus_M_contigs75999_1_1 and H_canaliculatus_M_contigs67864_1_1) or (H_canaliculatus_M_contigs16044_1_1 and H_canaliculatus_M_contigs19496_1_1 and H_canaliculatus_M_contigs17047_1_3) or (H_canaliculatus_M_contigs23253_1_1) or (H_canaliculatus_M_contigs47191_2_1 and H_canaliculatus_M_contigs75999_1_1 and H_canaliculatus_M_contigs63285_1_1 and H_canaliculatus_M_contigs37281_1_2 and H_canaliculatus_M_contigs48736_1_1 and H_canaliculatus_M_contigs67864_1_1) or (H_canaliculatus_M_contigs50156_1_1 and H_canaliculatus_M_contigs70047_1_1 and H_canaliculatus_M_contigs4884_1_1 and H_canaliculatus_M_contigs7661_1_1 and H_canaliculatus_M_contigs76964_1_1 and H_canaliculatus_M_contigs48867_1_1 and H_canaliculatus_M_contigs56298_1_1 and H_canaliculatus_M_contigs15536_1_1 and H_canaliculatus_M_contigs17047_1_3 and H_canaliculatus_M_contigs66723_1_1 and H_canaliculatus_M_contigs57157_1_1 and H_canaliculatus_M_contigs53280_1_1 and H_canaliculatus_M_contigs63370_1_2 and H_canaliculatus_M_contigs16044_1_1 and H_canaliculatus_M_contigs19496_1_1) or (H_canaliculatus_M_contigs48736_1_1 and H_canaliculatus_M_contigs75999_1_1 and H_canaliculatus_M_contigs67864_1_1) or (H_canaliculatus_M_contigs40173_2_1) or (H_canaliculatus_M_contigs56298_1_1) or (H_canaliculatus_M_contigs48867_1_1) or (H_canaliculatus_M_contigs53280_1_1) or (H_canaliculatus_M_contigs17047_1_3) or (H_canaliculatus_M_contigs9503_1_1) or (H_canaliculatus_M_contigs15536_1_1) or (H_canaliculatus_M_contigs63370_1_2 and H_canaliculatus_M_contigs70047_1_1) or (H_canaliculatus_M_contigs56465_1_1)

ammonia assimilation cycle II
1. L-glutamate:ferredoxin oxidoreductase (transaminating) (GLUTAMATE-SYNTHASE-FERREDOXIN-RXN)
   2-oxoglutarate + L-glutamine + 2 a reduced ferredoxin [iron-sulfur] cluster + 2 H+ → 2 L-glutamate + 2 an oxidized ferredoxin [iron-sulfur] cluster  (cytosol)
   Genes: (H_canaliculatus_M_contigs4884_1_1) or (H_canaliculatus_M_contigs16044_1_1) or (H_canaliculatus_M_contigs19496_1_1 and H_canaliculatus_M_contigs17047_1_3) or (H_canaliculatus_M_contigs7661_1_1) or (H_canaliculatus_M_contigs19496_1_1) or (H_canaliculatus_M_contigs23253_1_1 and H_canaliculatus_M_contigs9503_1_1) or (H_canaliculatus_M_contigs48736_1_1 and H_canaliculatus_M_contigs47191_2_1 and H_canaliculatus_M_contigs75999_1_1 and H_canaliculatus_M_contigs67864_1_1) or (H_canaliculatus_M_contigs16044_1_1 and H_canaliculatus_M_contigs19496_1_1 and H_canaliculatus_M_contigs17047_1_3) or (H_canaliculatus_M_contigs23253_1_1) or (H_canaliculatus_M_contigs47191_2_1 and H_canaliculatus_M_contigs75999_1_1 and H_canaliculatus_M_contigs63285_1_1 and H_canaliculatus_M_contigs37281_1_2 and H_canaliculatus_M_contigs48736_1_1 and H_canaliculatus_M_contigs67864_1_1) or (H_canaliculatus_M_contigs50156_1_1 and H_canaliculatus_M_contigs70047_1_1 and H_canaliculatus_M_contigs4884_1_1 and H_canaliculatus_M_contigs7661_1_1 and H_canaliculatus_M_contigs76964_1_1 and H_canaliculatus_M_contigs48867_1_1 and H_canaliculatus_M_contigs56298_1_1 and H_canaliculatus_M_contigs15536_1_1 and H_canaliculatus_M_contigs17047_1_3 and H_canaliculatus_M_contigs66723_1_1 and H_canaliculatus_M_contigs57157_1_1 and H_canaliculatus_M_contigs53280_1_1 and H_canaliculatus_M_contigs63370_1_2 and H_canaliculatus_M_contigs16044_1_1 and H_canaliculatus_M_contigs19496_1_1) or (H_canaliculatus_M_contigs48736_1_1 and H_canaliculatus_M_contigs75999_1_1 and H_canaliculatus_M_contigs67864_1_1) or (H_canaliculatus_M_contigs40173_2_1) or (H_canaliculatus_M_contigs56298_1_1) or (H_canaliculatus_M_contigs48867_1_1) or (H_canaliculatus_M_contigs53280_1_1) or (H_canaliculatus_M_contigs17047_1_3) or (H_canaliculatus_M_contigs9503_1_1) or (H_canaliculatus_M_contigs15536_1_1) or (H_canaliculatus_M_contigs63370_1_2 and H_canaliculatus_M_contigs70047_1_1) or (H_canaliculatus_M_contigs56465_1_1)
2. L-Glutamate:ammonia ligase (ADP-forming) (GLUTAMINESYN-RXN)
   ammonium + L-glutamate + ATP → L-glutamine + ADP + phosphate + H+  (cytosol)
   Genes: (H_canaliculatus_M_contigs2598_2_1 and H_canaliculatus_M_contigs13988_1_1 and H_canaliculatus_M_contigs2606_1_1 and H_canaliculatus_M_contigs36679_1_1) or (H_canaliculatus_M_contigs36679_1_1) or (H_canaliculatus_M_contigs13988_2_1 and H_canaliculatus_M_contigs5340_1_1) or (H_canaliculatus_M_contigs2598_2_1 and H_canaliculatus_M_contigs13988_1_1 and H_canaliculatus_M_contigs2606_1_1) or (H_canaliculatus_M_contigs35468_2_1) or (H_canaliculatus_M_contigs1423_4_1) or (H_canaliculatus_M_contigs5340_1_1) or (H_canaliculatus_M_contigs13988_2_1) or (H_canaliculatus_M_contigs2598_2_1) or (H_canaliculatus_M_contigs2606_1_1) or (H_canaliculatus_M_contigs3348_1_1) or (H_canaliculatus_M_contigs2598_2_1 and H_canaliculatus_M_contigs13988_1_1)

L-glutamate biosynthesis IV
1. L-glutamate:NAD+ oxidoreductase (transaminating) (GLUTAMATE-SYNTHASE-NADH-RXN)
   L-glutamine + 2-oxoglutarate + NADH + H+ → 2 L-glutamate + NAD+  (cytosol)
   Genes: (H_canaliculatus_M_contigs19496_1_1 and H_canaliculatus_M_contigs17047_1_3) or (H_canaliculatus_M_contigs37281_1_2 and H_canaliculatus_M_contigs63285_1_1) or (H_canaliculatus_M_contigs23253_1_1 and H_canaliculatus_M_contigs9503_1_1) or (H_canaliculatus_M_contigs47191_2_1 and H_canaliculatus_M_contigs75999_1_1 and H_canaliculatus_M_contigs63285_1_1 and H_canaliculatus_M_contigs37281_1_2 and H_canaliculatus_M_contigs48736_1_1 and H_canaliculatus_M_contigs67864_1_1) or (H_canaliculatus_M_contigs50156_1_1 and H_canaliculatus_M_contigs70047_1_1 and H_canaliculatus_M_contigs4884_1_1 and H_canaliculatus_M_contigs7661_1_1 and H_canaliculatus_M_contigs76964_1_1 and H_canaliculatus_M_contigs48867_1_1 and H_canaliculatus_M_contigs56298_1_1 and H_canaliculatus_M_contigs15536_1_1 and H_canaliculatus_M_contigs17047_1_3 and H_canaliculatus_M_contigs66723_1_1 and H_canaliculatus_M_contigs57157_1_1 and H_canaliculatus_M_contigs53280_1_1 and H_canaliculatus_M_contigs63370_1_2 and H_canaliculatus_M_contigs16044_1_1 and H_canaliculatus_M_contigs19496_1_1) or (H_canaliculatus_M_contigs16044_1_1 and H_canaliculatus_M_contigs19496_1_1 and H_canaliculatus_M_contigs17047_1_3) or (H_canaliculatus_M_contigs23253_1_1) or (H_canaliculatus_M_contigs4884_1_1) or (H_canaliculatus_M_contigs7661_1_1) or (H_canaliculatus_M_contigs16044_1_1) or (H_canaliculatus_M_contigs48736_1_1 and H_canaliculatus_M_contigs75999_1_1 and H_canaliculatus_M_contigs67864_1_1) or (H_canaliculatus_M_contigs48736_1_1 and H_canaliculatus_M_contigs47191_2_1 and H_canaliculatus_M_contigs75999_1_1 and H_canaliculatus_M_contigs67864_1_1) or (H_canaliculatus_M_contigs47191_2_1) or (H_canaliculatus_M_contigs40173_2_1) or (H_canaliculatus_M_contigs57157_1_1) or (H_canaliculatus_M_contigs63370_1_2 and H_canaliculatus_M_contigs70047_1_1) or (H_canaliculatus_M_contigs9503_1_1) or (H_canaliculatus_M_contigs56298_1_1) or (H_canaliculatus_M_contigs48867_1_1) or (H_canaliculatus_M_contigs75999_1_1 and H_canaliculatus_M_contigs67864_1_1) or (H_canaliculatus_M_contigs49000_1_1) or (H_canaliculatus_M_contigs56465_1_1) or (H_canaliculatus_M_contigs15536_1_1) or (H_canaliculatus_M_contigs17047_1_3) or (H_canaliculatus_M_contigs53280_1_1) or (H_canaliculatus_M_contigs37281_1_2) or (H_canaliculatus_M_contigs19496_1_1) or (H_canaliculatus_M_contigs56267_1_1) or (H_canaliculatus_M_contigs17850_1_1) or (H_canaliculatus_M_contigs76161_1_1)

ammonia assimilation cycle I
1. L-glutamate:NAD+ oxidoreductase (transaminating) (GLUTAMATE-SYNTHASE-NADH-RXN)
   L-glutamine + 2-oxoglutarate + NADH + H+ → 2 L-glutamate + NAD+  (cytosol)
   Genes: (H_canaliculatus_M_contigs19496_1_1 and H_canaliculatus_M_contigs17047_1_3) or (H_canaliculatus_M_contigs37281_1_2 and H_canaliculatus_M_contigs63285_1_1) or (H_canaliculatus_M_contigs23253_1_1 and H_canaliculatus_M_contigs9503_1_1) or (H_canaliculatus_M_contigs47191_2_1 and H_canaliculatus_M_contigs75999_1_1 and H_canaliculatus_M_contigs63285_1_1 and H_canaliculatus_M_contigs37281_1_2 and H_canaliculatus_M_contigs48736_1_1 and H_canaliculatus_M_contigs67864_1_1) or (H_canaliculatus_M_contigs50156_1_1 and H_canaliculatus_M_contigs70047_1_1 and H_canaliculatus_M_contigs4884_1_1 and H_canaliculatus_M_contigs7661_1_1 and H_canaliculatus_M_contigs76964_1_1 and H_canaliculatus_M_contigs48867_1_1 and H_canaliculatus_M_contigs56298_1_1 and H_canaliculatus_M_contigs15536_1_1 and H_canaliculatus_M_contigs17047_1_3 and H_canaliculatus_M_contigs66723_1_1 and H_canaliculatus_M_contigs57157_1_1 and H_canaliculatus_M_contigs53280_1_1 and H_canaliculatus_M_contigs63370_1_2 and H_canaliculatus_M_contigs16044_1_1 and H_canaliculatus_M_contigs19496_1_1) or (H_canaliculatus_M_contigs16044_1_1 and H_canaliculatus_M_contigs19496_1_1 and H_canaliculatus_M_contigs17047_1_3) or (H_canaliculatus_M_contigs23253_1_1) or (H_canaliculatus_M_contigs4884_1_1) or (H_canaliculatus_M_contigs7661_1_1) or (H_canaliculatus_M_contigs16044_1_1) or (H_canaliculatus_M_contigs48736_1_1 and H_canaliculatus_M_contigs75999_1_1 and H_canaliculatus_M_contigs67864_1_1) or (H_canaliculatus_M_contigs48736_1_1 and H_canaliculatus_M_contigs47191_2_1 and H_canaliculatus_M_contigs75999_1_1 and H_canaliculatus_M_contigs67864_1_1) or (H_canaliculatus_M_contigs47191_2_1) or (H_canaliculatus_M_contigs40173_2_1) or (H_canaliculatus_M_contigs57157_1_1) or (H_canaliculatus_M_contigs63370_1_2 and H_canaliculatus_M_contigs70047_1_1) or (H_canaliculatus_M_contigs9503_1_1) or (H_canaliculatus_M_contigs56298_1_1) or (H_canaliculatus_M_contigs48867_1_1) or (H_canaliculatus_M_contigs75999_1_1 and H_canaliculatus_M_contigs67864_1_1) or (H_canaliculatus_M_contigs49000_1_1) or (H_canaliculatus_M_contigs56465_1_1) or (H_canaliculatus_M_contigs15536_1_1) or (H_canaliculatus_M_contigs17047_1_3) or (H_canaliculatus_M_contigs53280_1_1) or (H_canaliculatus_M_contigs37281_1_2) or (H_canaliculatus_M_contigs19496_1_1) or (H_canaliculatus_M_contigs56267_1_1) or (H_canaliculatus_M_contigs17850_1_1) or (H_canaliculatus_M_contigs76161_1_1)
2. L-Glutamate:ammonia ligase (ADP-forming) (GLUTAMINESYN-RXN)
   ammonium + L-glutamate + ATP → L-glutamine + ADP + phosphate + H+  (cytosol)
   Genes: (H_canaliculatus_M_contigs2598_2_1 and H_canaliculatus_M_contigs13988_1_1 and H_canaliculatus_M_contigs2606_1_1 and H_canaliculatus_M_contigs36679_1_1) or (H_canaliculatus_M_contigs36679_1_1) or (H_canaliculatus_M_contigs13988_2_1 and H_canaliculatus_M_contigs5340_1_1) or (H_canaliculatus_M_contigs2598_2_1 and H_canaliculatus_M_contigs13988_1_1 and H_canaliculatus_M_contigs2606_1_1) or (H_canaliculatus_M_contigs35468_2_1) or (H_canaliculatus_M_contigs1423_4_1) or (H_canaliculatus_M_contigs5340_1_1) or (H_canaliculatus_M_contigs13988_2_1) or (H_canaliculatus_M_contigs2598_2_1) or (H_canaliculatus_M_contigs2606_1_1) or (H_canaliculatus_M_contigs3348_1_1) or (H_canaliculatus_M_contigs2598_2_1 and H_canaliculatus_M_contigs13988_1_1)

L-glutamine degradation II
1. L-Glutamate:NADP+ oxidoreductase (transaminating) (GLUTAMATESYN-RXN)
   L-glutamine + 2-oxoglutarate + NADPH + H+ → 2 L-glutamate + NADP+  (cytosol)
   Genes: (H_canaliculatus_M_contigs57157_1_1) or (H_canaliculatus_M_contigs23253_1_1 and H_canaliculatus_M_contigs9503_1_1) or (H_canaliculatus_M_contigs37281_1_2) or (H_canaliculatus_M_contigs63370_1_2 and H_canaliculatus_M_contigs70047_1_1) or (H_canaliculatus_M_contigs48736_1_1 and H_canaliculatus_M_contigs47191_2_1 and H_canaliculatus_M_contigs75999_1_1 and H_canaliculatus_M_contigs67864_1_1) or (H_canaliculatus_M_contigs19496_1_1) or (H_canaliculatus_M_contigs7661_1_1) or (H_canaliculatus_M_contigs56267_1_1) or (H_canaliculatus_M_contigs37281_1_2 and H_canaliculatus_M_contigs63285_1_1) or (H_canaliculatus_M_contigs23253_1_1) or (H_canaliculatus_M_contigs15536_1_1) or (H_canaliculatus_M_contigs19496_1_1 and H_canaliculatus_M_contigs17047_1_3) or (H_canaliculatus_M_contigs47191_2_1 and H_canaliculatus_M_contigs75999_1_1 and H_canaliculatus_M_contigs63285_1_1 and H_canaliculatus_M_contigs37281_1_2 and H_canaliculatus_M_contigs48736_1_1 and H_canaliculatus_M_contigs67864_1_1) or (H_canaliculatus_M_contigs16044_1_1 and H_canaliculatus_M_contigs19496_1_1 and H_canaliculatus_M_contigs17047_1_3) or (H_canaliculatus_M_contigs50156_1_1 and H_canaliculatus_M_contigs70047_1_1 and H_canaliculatus_M_contigs4884_1_1 and H_canaliculatus_M_contigs7661_1_1 and H_canaliculatus_M_contigs76964_1_1 and H_canaliculatus_M_contigs48867_1_1 and H_canaliculatus_M_contigs56298_1_1 and H_canaliculatus_M_contigs15536_1_1 and H_canaliculatus_M_contigs17047_1_3 and H_canaliculatus_M_contigs66723_1_1 and H_canaliculatus_M_contigs57157_1_1 and H_canaliculatus_M_contigs53280_1_1 and H_canaliculatus_M_contigs63370_1_2 and H_canaliculatus_M_contigs16044_1_1 and H_canaliculatus_M_contigs19496_1_1) or (H_canaliculatus_M_contigs4884_1_1) or (H_canaliculatus_M_contigs16044_1_1) or (H_canaliculatus_M_contigs48736_1_1 and H_canaliculatus_M_contigs75999_1_1 and H_canaliculatus_M_contigs67864_1_1) or (H_canaliculatus_M_contigs47191_2_1) or (H_canaliculatus_M_contigs40173_2_1) or (H_canaliculatus_M_contigs9503_1_1) or (H_canaliculatus_M_contigs56298_1_1) or (H_canaliculatus_M_contigs48867_1_1) or (H_canaliculatus_M_contigs75999_1_1 and H_canaliculatus_M_contigs67864_1_1) or (H_canaliculatus_M_contigs49000_1_1) or (H_canaliculatus_M_contigs56465_1_1) or (H_canaliculatus_M_contigs17047_1_3) or (H_canaliculatus_M_contigs53280_1_1) or (H_canaliculatus_M_contigs17850_1_1) or (H_canaliculatus_M_contigs76161_1_1)

glutaminyl-tRNAgln biosynthesis via transamidation
1. L-Glutamine amidohydrolase (GLUTAMIN-RXN)
   L-glutamine + H2O → L-glutamate + ammonia + H+  (cytosol)
   Genes: (H_canaliculatus_M_contigs2785_1_1) or (H_canaliculatus_M_contigs61414_1_1)
2. RXN-9386
   a tRNAGln + L-glutamate + ATP → an L-glutamyl-[tRNAGln] + AMP + diphosphate  (cytosol)
   Genes: H_canaliculatus_M_contigs1284_3_1

L-asparagine biosynthesis III (tRNA-dependent)
1. L-Glutamine amidohydrolase (GLUTAMIN-RXN)
   L-glutamine + H2O → L-glutamate + ammonia + H+  (cytosol)
   Genes: (H_canaliculatus_M_contigs2785_1_1) or (H_canaliculatus_M_contigs61414_1_1)

L-glutamine degradation I
1. L-Glutamine amidohydrolase (GLUTAMIN-RXN)
   L-glutamine + H2O → L-glutamate + ammonia + H+  (cytosol)
   Genes: (H_canaliculatus_M_contigs2785_1_1) or (H_canaliculatus_M_contigs61414_1_1)

ammonia assimilation cycle III
1. L-Glutamine amidohydrolase (GLUTAMIN-RXN)
   L-glutamine + H2O → L-glutamate + ammonia + H+  (cytosol)
   Genes: (H_canaliculatus_M_contigs2785_1_1) or (H_canaliculatus_M_contigs61414_1_1)
2. L-Glutamate:ammonia ligase (ADP-forming) (GLUTAMINESYN-RXN)
   ammonium + L-glutamate + ATP → L-glutamine + ADP + phosphate + H+  (cytosol)
   Genes: (H_canaliculatus_M_contigs2598_2_1 and H_canaliculatus_M_contigs13988_1_1 and H_canaliculatus_M_contigs2606_1_1 and H_canaliculatus_M_contigs36679_1_1) or (H_canaliculatus_M_contigs36679_1_1) or (H_canaliculatus_M_contigs13988_2_1 and H_canaliculatus_M_contigs5340_1_1) or (H_canaliculatus_M_contigs2598_2_1 and H_canaliculatus_M_contigs13988_1_1 and H_canaliculatus_M_contigs2606_1_1) or (H_canaliculatus_M_contigs35468_2_1) or (H_canaliculatus_M_contigs1423_4_1) or (H_canaliculatus_M_contigs5340_1_1) or (H_canaliculatus_M_contigs13988_2_1) or (H_canaliculatus_M_contigs2598_2_1) or (H_canaliculatus_M_contigs2606_1_1) or (H_canaliculatus_M_contigs3348_1_1) or (H_canaliculatus_M_contigs2598_2_1 and H_canaliculatus_M_contigs13988_1_1)

L-glutamate biosynthesis I
1. L-Glutamine amidohydrolase (GLUTAMIN-RXN)
   L-glutamine + H2O → L-glutamate + ammonia + H+  (cytosol)
   Genes: (H_canaliculatus_M_contigs2785_1_1) or (H_canaliculatus_M_contigs61414_1_1)

L-aspartate degradation II (aerobic)
1. L-Glutamate:ammonia ligase (ADP-forming) (GLUTAMINESYN-RXN)
   ammonium + L-glutamate + ATP → L-glutamine + ADP + phosphate + H+  (cytosol)
   Genes: (H_canaliculatus_M_contigs2598_2_1 and H_canaliculatus_M_contigs13988_1_1 and H_canaliculatus_M_contigs2606_1_1 and H_canaliculatus_M_contigs36679_1_1) or (H_canaliculatus_M_contigs36679_1_1) or (H_canaliculatus_M_contigs13988_2_1 and H_canaliculatus_M_contigs5340_1_1) or (H_canaliculatus_M_contigs2598_2_1 and H_canaliculatus_M_contigs13988_1_1 and H_canaliculatus_M_contigs2606_1_1) or (H_canaliculatus_M_contigs35468_2_1) or (H_canaliculatus_M_contigs1423_4_1) or (H_canaliculatus_M_contigs5340_1_1) or (H_canaliculatus_M_contigs13988_2_1) or (H_canaliculatus_M_contigs2598_2_1) or (H_canaliculatus_M_contigs2606_1_1) or (H_canaliculatus_M_contigs3348_1_1) or (H_canaliculatus_M_contigs2598_2_1 and H_canaliculatus_M_contigs13988_1_1)

L-glutamine biosynthesis I
1. L-Glutamate:ammonia ligase (ADP-forming) (GLUTAMINESYN-RXN)
   ammonium + L-glutamate + ATP → L-glutamine + ADP + phosphate + H+  (cytosol)
   Genes: (H_canaliculatus_M_contigs2598_2_1 and H_canaliculatus_M_contigs13988_1_1 and H_canaliculatus_M_contigs2606_1_1 and H_canaliculatus_M_contigs36679_1_1) or (H_canaliculatus_M_contigs36679_1_1) or (H_canaliculatus_M_contigs13988_2_1 and H_canaliculatus_M_contigs5340_1_1) or (H_canaliculatus_M_contigs2598_2_1 and H_canaliculatus_M_contigs13988_1_1 and H_canaliculatus_M_contigs2606_1_1) or (H_canaliculatus_M_contigs35468_2_1) or (H_canaliculatus_M_contigs1423_4_1) or (H_canaliculatus_M_contigs5340_1_1) or (H_canaliculatus_M_contigs13988_2_1) or (H_canaliculatus_M_contigs2598_2_1) or (H_canaliculatus_M_contigs2606_1_1) or (H_canaliculatus_M_contigs3348_1_1) or (H_canaliculatus_M_contigs2598_2_1 and H_canaliculatus_M_contigs13988_1_1)

L-aspartate degradation III (anaerobic)
1. L-Glutamate:ammonia ligase (ADP-forming) (GLUTAMINESYN-RXN)
   ammonium + L-glutamate + ATP → L-glutamine + ADP + phosphate + H+  (cytosol)
   Genes: (H_canaliculatus_M_contigs2598_2_1 and H_canaliculatus_M_contigs13988_1_1 and H_canaliculatus_M_contigs2606_1_1 and H_canaliculatus_M_contigs36679_1_1) or (H_canaliculatus_M_contigs36679_1_1) or (H_canaliculatus_M_contigs13988_2_1 and H_canaliculatus_M_contigs5340_1_1) or (H_canaliculatus_M_contigs2598_2_1 and H_canaliculatus_M_contigs13988_1_1 and H_canaliculatus_M_contigs2606_1_1) or (H_canaliculatus_M_contigs35468_2_1) or (H_canaliculatus_M_contigs1423_4_1) or (H_canaliculatus_M_contigs5340_1_1) or (H_canaliculatus_M_contigs13988_2_1) or (H_canaliculatus_M_contigs2598_2_1) or (H_canaliculatus_M_contigs2606_1_1) or (H_canaliculatus_M_contigs3348_1_1) or (H_canaliculatus_M_contigs2598_2_1 and H_canaliculatus_M_contigs13988_1_1)

glutathione biosynthesis
1. L-Glutamate:L-cysteine gamma-ligase (ADP-forming) (GLUTCYSLIG-RXN)
   L-glutamate + L-cysteine + ATP → γ-L-glutamyl-L-cysteine + ADP + phosphate + H+  (cytosol)
   Genes: (H_canaliculatus_M_contigs110_1_1) or (H_canaliculatus_M_contigs1793_1_1) or (H_canaliculatus_M_contigs76363_1_1) or (H_canaliculatus_M_contigs23242_1_1) or (H_canaliculatus_M_contigs1793_1_1 and H_canaliculatus_M_contigs110_1_1 and H_canaliculatus_M_contigs76363_1_1 and H_canaliculatus_M_contigs23242_1_1)
2. gamma-L-Glutamyl-L-cysteine:glycine ligase (ADP-forming) (GLUTATHIONE-SYN-RXN)
   glycine + γ-L-glutamyl-L-cysteine + ATP → H+ + glutathione + ADP + phosphate  (cytosol)
   Genes: (H_canaliculatus_M_contigs60249_1_1) or (H_canaliculatus_M_contigs149_3_1) or (H_canaliculatus_M_contigs71623_1_1)

homoglutathione biosynthesis
1. L-Glutamate:L-cysteine gamma-ligase (ADP-forming) (GLUTCYSLIG-RXN)
   L-glutamate + L-cysteine + ATP → γ-L-glutamyl-L-cysteine + ADP + phosphate + H+  (cytosol)
   Genes: (H_canaliculatus_M_contigs110_1_1) or (H_canaliculatus_M_contigs1793_1_1) or (H_canaliculatus_M_contigs76363_1_1) or (H_canaliculatus_M_contigs23242_1_1) or (H_canaliculatus_M_contigs1793_1_1 and H_canaliculatus_M_contigs110_1_1 and H_canaliculatus_M_contigs76363_1_1 and H_canaliculatus_M_contigs23242_1_1)

ergothioneine biosynthesis I (bacteria)
1. L-Glutamate:L-cysteine gamma-ligase (ADP-forming) (GLUTCYSLIG-RXN)
   L-glutamate + L-cysteine + ATP → γ-L-glutamyl-L-cysteine + ADP + phosphate + H+  (cytosol)
   Genes: (H_canaliculatus_M_contigs110_1_1) or (H_canaliculatus_M_contigs1793_1_1) or (H_canaliculatus_M_contigs76363_1_1) or (H_canaliculatus_M_contigs23242_1_1) or (H_canaliculatus_M_contigs1793_1_1 and H_canaliculatus_M_contigs110_1_1 and H_canaliculatus_M_contigs76363_1_1 and H_canaliculatus_M_contigs23242_1_1)
2. RXN-14430
   γ-L-glutamyl-L-cysteine + dioxygen + hercynine → H2O + γ-L-glutamyl-S-(hercyn-2-yl)-L-cysteine S-oxide  (cytosol)
   Genes: H_canaliculatus_M_contigs48939_1_1

L-glutamate degradation IX (via 4-aminobutanoate)
1. L-Glutamate 1-carboxy-lyase (GLUTDECARBOX-RXN)
   H+ + L-glutamate → CO2 + 4-aminobutanoate  (cytosol)
   Genes: (H_canaliculatus_M_contigs27051_1_2 and H_canaliculatus_M_contigs71815_1_1 and H_canaliculatus_M_contigs24394_1_1) or (H_canaliculatus_M_contigs18104_1_1)

L-glutamate biosynthesis III
1. L-Glutamate:NADP+ oxidoreductase (deaminating) (GLUTDEHYD-RXN)
   L-glutamate + H2O + NADP+ ⇌ ammonium + 2-oxoglutarate + NADPH + H+  (cytosol)
   Genes: (H_canaliculatus_M_contigs441_5_2) or (H_canaliculatus_M_contigs38934_1_2 and H_canaliculatus_M_contigs2673_1_1) or (H_canaliculatus_M_contigs49908_1_1 and H_canaliculatus_M_contigs38934_1_2 and H_canaliculatus_M_contigs2673_1_1) or (H_canaliculatus_M_contigs66259_2_1) or (H_canaliculatus_M_contigs38934_1_2) or (H_canaliculatus_M_contigs49908_1_1) or (H_canaliculatus_M_contigs2673_1_1)

glucosylglycerol biosynthesis
1. sn-Glycerol-3-phosphate:NAD+ 2-oxidoreductase (GLYC3PDEHYDROGBIOSYN-RXN)
   glycerone phosphate + NAD(P)H + H+ → sn-glycerol 3-phosphate + NAD(P)+  (cytosol)
   Genes: H_canaliculatus_M_contigs13453_1_1
2. phosphoglucomutase (PHOSPHOGLUCMUT-RXN)
   α-D-glucopyranose 1-phosphate ⇌ D-glucopyranose 6-phosphate  (cytosol)
   Genes: (H_canaliculatus_M_contigs22908_1_1) or (H_canaliculatus_M_contigs32088_1_1 and H_canaliculatus_M_contigs57639_1_1 and H_canaliculatus_M_contigs40547_1_1 and H_canaliculatus_M_contigs14832_1_1) or (H_canaliculatus_M_contigs60027_2_1) or (H_canaliculatus_M_contigs11889_1_3 and H_canaliculatus_M_contigs4867_1_1 and H_canaliculatus_M_contigs6718_1_2) or (H_canaliculatus_M_contigs32088_1_1) or (H_canaliculatus_M_contigs11889_1_3 and H_canaliculatus_M_contigs6718_1_2) or (H_canaliculatus_M_contigs6718_1_2) or (H_canaliculatus_M_contigs25646_1_2) or (H_canaliculatus_M_contigs10701_1_2) or (H_canaliculatus_M_contigs11889_1_3) or (H_canaliculatus_M_contigs50115_1_1) or (H_canaliculatus_M_contigs32088_1_1 and H_canaliculatus_M_contigs14832_1_1) or (H_canaliculatus_M_contigs25420_1_1 and H_canaliculatus_M_contigs60027_2_1) or (H_canaliculatus_M_contigs22908_1_1 and H_canaliculatus_M_contigs44570_2_1 and H_canaliculatus_M_contigs9339_1_2) or (H_canaliculatus_M_contigs40547_1_1) or (H_canaliculatus_M_contigs3639_1_1) or (H_canaliculatus_M_contigs41505_1_1 and H_canaliculatus_M_contigs10701_1_2) or (H_canaliculatus_M_contigs14832_1_1) or (H_canaliculatus_M_contigs70353_1_1) or (H_canaliculatus_M_contigs4867_1_1) or (H_canaliculatus_M_contigs41505_1_1) or (H_canaliculatus_M_contigs57639_1_1)

glycerol degradation I
1. ATP:glycerol 3-phosphotransferase (GLYCEROL-KIN-RXN)
   glycerol + ATP ⇌ H+ + sn-glycerol 3-phosphate + ADP  (cytosol)
   Genes: (H_canaliculatus_M_contigs59316_1_1) or (H_canaliculatus_M_contigs2694_2_1) or (H_canaliculatus_M_contigs59316_1_1 and H_canaliculatus_M_contigs2694_2_1)
2. DL-glycerol 3-phosphate oxidase (misleading) (RXN-15745)
   an electron-transfer quinone + sn-glycerol 3-phosphate → an electron-transfer quinol + glycerone phosphate  (cytosol)
   Genes: (H_canaliculatus_M_contigs9469_1_1) or (H_canaliculatus_M_contigs43488_1_1 and H_canaliculatus_M_contigs48551_1_1) or (H_canaliculatus_M_contigs45232_1_1 and H_canaliculatus_M_contigs8673_2_1) or (H_canaliculatus_M_contigs28273_1_1) or (H_canaliculatus_M_contigs75266_1_1 and H_canaliculatus_M_contigs43488_1_1 and H_canaliculatus_M_contigs26659_1_1 and H_canaliculatus_M_contigs48551_1_1) or (H_canaliculatus_M_contigs48551_1_1) or (H_canaliculatus_M_contigs8673_2_1 and H_canaliculatus_M_contigs28273_1_1 and H_canaliculatus_M_contigs45232_1_1 and H_canaliculatus_M_contigs9469_1_1) or (H_canaliculatus_M_contigs7685_1_1) or (H_canaliculatus_M_contigs26659_1_1) or (H_canaliculatus_M_contigs28273_1_1 and H_canaliculatus_M_contigs45232_1_1 and H_canaliculatus_M_contigs8673_2_1)

glycerol degradation II
1. ATP:glycerone phosphotransferase (GLYCERONE-KINASE-RXN)
   dihydroxyacetone + ATP → H+ + glycerone phosphate + ADP  (cytosol)
   Genes: H_canaliculatus_M_contigs8186_1_2 and H_canaliculatus_M_contigs18287_1_1

creatine biosynthesis
1. L-Arginine:glycine amidinotransferase (GLYCINE-AMIDINOTRANSFERASE-RXN)
   L-arginine + glycine → L-ornithine + guanidinoacetate  (cytosol)
   Genes: (H_canaliculatus_M_contigs22476_1_1 and H_canaliculatus_M_contigs2697_2_1) or (H_canaliculatus_M_contigs22476_1_1) or (H_canaliculatus_M_contigs2697_2_1)
2. S-Adenosyl-L-methionine:guanidinoacetate N-methyltransferase (GUANIDINOACETATE-N-METHYLTRANSFERASE-RXN)
   S-adenosyl-L-methionine + guanidinoacetate → H+ + S-adenosyl-L-homocysteine + creatine  (cytosol)
   Genes: H_canaliculatus_M_contigs38571_1_2

cylindrospermopsin biosynthesis
1. L-Arginine:glycine amidinotransferase (GLYCINE-AMIDINOTRANSFERASE-RXN)
   L-arginine + glycine → L-ornithine + guanidinoacetate  (cytosol)
   Genes: (H_canaliculatus_M_contigs22476_1_1 and H_canaliculatus_M_contigs2697_2_1) or (H_canaliculatus_M_contigs22476_1_1) or (H_canaliculatus_M_contigs2697_2_1)

guadinomine B biosynthesis
1. L-Arginine:glycine amidinotransferase (GLYCINE-AMIDINOTRANSFERASE-RXN)
   L-arginine + glycine → L-ornithine + guanidinoacetate  (cytosol)
   Genes: (H_canaliculatus_M_contigs22476_1_1 and H_canaliculatus_M_contigs2697_2_1) or (H_canaliculatus_M_contigs22476_1_1) or (H_canaliculatus_M_contigs2697_2_1)

L-arabinose degradation IV
1. Glycolate:NAD+ oxidoreductase (GLYCOLATE-REDUCTASE-RXN)
   glycolate + NAD+ ⇌ H+ + NADH + glyoxylate  (cytosol)
   Genes: H_canaliculatus_M_contigs16485_1_1
2. L-Malate glyoxylate-lyase (CoA-acetylating) (MALSYN-RXN)
   acetyl-CoA + H2O + glyoxylate → H+ + (S)-malate + CoA  (cytosol)
   Genes: (H_canaliculatus_M_contigs42501_1_1 and H_canaliculatus_M_contigs40600_1_1) or (H_canaliculatus_M_contigs4082_2_3 and H_canaliculatus_M_contigs42501_1_1 and H_canaliculatus_M_contigs40600_1_1) or (H_canaliculatus_M_contigs40600_1_1) or (H_canaliculatus_M_contigs4082_2_3) or (H_canaliculatus_M_contigs42501_1_1)

D-xylose degradation IV
1. Glycolate:NAD+ oxidoreductase (GLYCOLATE-REDUCTASE-RXN)
   glycolate + NAD+ ⇌ H+ + NADH + glyoxylate  (cytosol)
   Genes: H_canaliculatus_M_contigs16485_1_1
2. L-Malate glyoxylate-lyase (CoA-acetylating) (MALSYN-RXN)
   acetyl-CoA + H2O + glyoxylate → H+ + (S)-malate + CoA  (cytosol)
   Genes: (H_canaliculatus_M_contigs42501_1_1 and H_canaliculatus_M_contigs40600_1_1) or (H_canaliculatus_M_contigs4082_2_3 and H_canaliculatus_M_contigs42501_1_1 and H_canaliculatus_M_contigs40600_1_1) or (H_canaliculatus_M_contigs40600_1_1) or (H_canaliculatus_M_contigs4082_2_3) or (H_canaliculatus_M_contigs42501_1_1)

glycolate and glyoxylate degradation III
1. glycolate dehydrogenase (GLYCOLATEDEHYDRO-RXN)
   an oxidized electron carrier + glycolate → a reduced two electron carrier + glyoxylate  (cytosol)
   Genes: (H_canaliculatus_M_contigs48579_1_1 and H_canaliculatus_M_contigs2099_1_1) or (H_canaliculatus_M_contigs40255_1_1) or (H_canaliculatus_M_contigs35484_1_1) or (H_canaliculatus_M_contigs43396_1_1) or (H_canaliculatus_M_contigs49987_1_1) or (H_canaliculatus_M_contigs24446_1_1)

glycolate and glyoxylate degradation II
1. glycolate dehydrogenase (GLYCOLATEDEHYDRO-RXN)
   an oxidized electron carrier + glycolate → a reduced two electron carrier + glyoxylate  (cytosol)
   Genes: (H_canaliculatus_M_contigs48579_1_1 and H_canaliculatus_M_contigs2099_1_1) or (H_canaliculatus_M_contigs40255_1_1) or (H_canaliculatus_M_contigs35484_1_1) or (H_canaliculatus_M_contigs43396_1_1) or (H_canaliculatus_M_contigs49987_1_1) or (H_canaliculatus_M_contigs24446_1_1)
2. L-Malate glyoxylate-lyase (CoA-acetylating) (MALSYN-RXN)
   acetyl-CoA + H2O + glyoxylate → H+ + (S)-malate + CoA  (cytosol)
   Genes: (H_canaliculatus_M_contigs42501_1_1 and H_canaliculatus_M_contigs40600_1_1) or (H_canaliculatus_M_contigs4082_2_3 and H_canaliculatus_M_contigs42501_1_1 and H_canaliculatus_M_contigs40600_1_1) or (H_canaliculatus_M_contigs40600_1_1) or (H_canaliculatus_M_contigs4082_2_3) or (H_canaliculatus_M_contigs42501_1_1)

glycolate and glyoxylate degradation I
1. glycolate dehydrogenase (GLYCOLATEDEHYDRO-RXN)
   an oxidized electron carrier + glycolate → a reduced two electron carrier + glyoxylate  (cytosol)
   Genes: (H_canaliculatus_M_contigs48579_1_1 and H_canaliculatus_M_contigs2099_1_1) or (H_canaliculatus_M_contigs40255_1_1) or (H_canaliculatus_M_contigs35484_1_1) or (H_canaliculatus_M_contigs43396_1_1) or (H_canaliculatus_M_contigs49987_1_1) or (H_canaliculatus_M_contigs24446_1_1)

glycerophosphodiester degradation
1. GLYCPDIESTER-RXN
   a glycerophosphodiester + H2O → an alcohol + sn-glycerol 3-phosphate + H+  (cytosol)
   Genes: (H_canaliculatus_M_contigs36621_1_1 and H_canaliculatus_M_contigs19958_1_1) or (H_canaliculatus_M_contigs36621_1_1) or (H_canaliculatus_M_contigs9211_1_1 and H_canaliculatus_M_contigs1755_1_1) or (H_canaliculatus_M_contigs2064_1_1) or (H_canaliculatus_M_contigs22977_2_1 and H_canaliculatus_M_contigs3457_2_1 and H_canaliculatus_M_contigs3245_1_1 and H_canaliculatus_M_contigs7774_1_1 and H_canaliculatus_M_contigs40724_2_1 and H_canaliculatus_M_contigs48004_1_1 and H_canaliculatus_M_contigs43553_1_1 and H_canaliculatus_M_contigs25376_1_1 and H_canaliculatus_M_contigs9854_1_1 and H_canaliculatus_M_contigs2770_1_1 and H_canaliculatus_M_contigs11058_1_2 and H_canaliculatus_M_contigs5149_1_1 and H_canaliculatus_M_contigs698_3_1 and H_canaliculatus_M_contigs21510_1_1 and H_canaliculatus_M_contigs16814_1_1 and H_canaliculatus_M_contigs2840_2_1 and H_canaliculatus_M_contigs56195_1_1 and H_canaliculatus_M_contigs6003_2_1 and H_canaliculatus_M_contigs3550_1_1 and H_canaliculatus_M_contigs11315_1_1 and H_canaliculatus_M_contigs24466_1_1 and H_canaliculatus_M_contigs19405_1_1) or (H_canaliculatus_M_contigs58413_1_1) or (H_canaliculatus_M_contigs18771_1_1) or (H_canaliculatus_M_contigs46043_1_1)
2. DL-glycerol 3-phosphate oxidase (misleading) (RXN-15745)
   an electron-transfer quinone + sn-glycerol 3-phosphate → an electron-transfer quinol + glycerone phosphate  (cytosol)
   Genes: (H_canaliculatus_M_contigs9469_1_1) or (H_canaliculatus_M_contigs43488_1_1 and H_canaliculatus_M_contigs48551_1_1) or (H_canaliculatus_M_contigs45232_1_1 and H_canaliculatus_M_contigs8673_2_1) or (H_canaliculatus_M_contigs28273_1_1) or (H_canaliculatus_M_contigs75266_1_1 and H_canaliculatus_M_contigs43488_1_1 and H_canaliculatus_M_contigs26659_1_1 and H_canaliculatus_M_contigs48551_1_1) or (H_canaliculatus_M_contigs48551_1_1) or (H_canaliculatus_M_contigs8673_2_1 and H_canaliculatus_M_contigs28273_1_1 and H_canaliculatus_M_contigs45232_1_1 and H_canaliculatus_M_contigs9469_1_1) or (H_canaliculatus_M_contigs7685_1_1) or (H_canaliculatus_M_contigs26659_1_1) or (H_canaliculatus_M_contigs28273_1_1 and H_canaliculatus_M_contigs45232_1_1 and H_canaliculatus_M_contigs8673_2_1)